AGORA2 Pseudomonas aeruginosa MPAO1 P2: Transport, periplasmatic (part 1 of 2)
Organism: Pseudomonas aeruginosa MPAO1 P2
349 reactions.
Reactions are grouped by the subsystem they have in other AGORA2 strains.

reaction | equation | compartment | EC | gene rule | PMID
1,5-Diaminopentane diffusion extracellular to periplasm | 1,5-Diaminopentane [extracellular] <-> 1,5-Diaminopentane [periplasm] | several | - | - | -
Lysine/Cadaverine antiporter, periplasmatic | 1,5-Diaminopentane [cytoplasm] + H+ [periplasm] + L-lysine [periplasm] <-> 1,5-Diaminopentane [periplasm] + H+ [cytoplasm] + L-lysine [cytoplasm] | several | - | - | -
L-lysine reversible transport via proton symport, periplasmatic | H+ [periplasm] + L-lysine [periplasm] <-> H+ [cytoplasm] + L-lysine [cytoplasm] | several | - | - | -
L-lysine transport out via proton antiport (cytoplasm to extracellular), periplasmatic | H+ [periplasm] + L-lysine [cytoplasm] -> H+ [cytoplasm] + L-lysine [periplasm] | several | - | - | -
L-lysine diffusion extracellular to periplasm | L-lysine [extracellular] <-> L-lysine [periplasm] | several | - | - | -
1,5-Diaminopentane (cadaverine) export, periplasmatic | 1,5-Diaminopentane [cytoplasm] -> 1,5-Diaminopentane [periplasm] | several | - | - | -
meso-2,6-Diaminoheptanedioate diffusion extracellular to periplasm | meso-2,6-Diaminoheptanedioate [extracellular] <-> meso-2,6-Diaminoheptanedioate [periplasm] | several | - | - | -
meso-2,6-Diaminoheptanedioate transport via proton symport, reversible, periplasmatic | meso-2,6-Diaminoheptanedioate [periplasm] + H+ [periplasm] <-> meso-2,6-Diaminoheptanedioate [cytoplasm] + H+ [cytoplasm] | several | - | - | -
2-Hydroxyphenylacetate diffusion extracellular to periplasm | 2-Hydroxyphenylacetate [extracellular] <-> 2-Hydroxyphenylacetate [periplasm] | several | - | - | -
2-Hydroxyphenylacetate transport in via proton symport reversible, periplasmatic | 2-Hydroxyphenylacetate [periplasm] + H+ [periplasm] <-> 2-Hydroxyphenylacetate [cytoplasm] + H+ [cytoplasm] | several | - | - | -
(3,4-dihydroxyphenyl)acetate diffusion extracellular to periplasm | (3,4-dihydroxyphenyl)acetate [extracellular] <-> (3,4-dihydroxyphenyl)acetate [periplasm] | several | - | - | -
(3,4-dihydroxyphenyl)acetate transport in via proton symport reversible, periplasmatic | (3,4-dihydroxyphenyl)acetate [periplasm] + H+ [periplasm] <-> (3,4-dihydroxyphenyl)acetate [cytoplasm] + H+ [cytoplasm] | several | - | - | -
3-Hydroxyphenylacetate diffusion extracellular to periplasm | 3-Hydroxyphenylacetate [extracellular] <-> 3-Hydroxyphenylacetate [periplasm] | several | - | - | -
3-Hydroxyphenylacetate transport in via proton symport reversible, periplasmatic | 3-Hydroxyphenylacetate [periplasm] + H+ [periplasm] <-> 3-Hydroxyphenylacetate [cytoplasm] + H+ [cytoplasm] | several | - | - | -
4-Aminobutanoate diffusion extracellular to periplasm | 4-Aminobutanoate [extracellular] <-> 4-Aminobutanoate [periplasm] | several | - | - | -
Transport of 4-Aminobutyrate  via Proton Symport, Reversible, periplasmatic | 4-Aminobutanoate [periplasm] + H+ [periplasm] <-> 4-Aminobutanoate [cytoplasm] + H+ [cytoplasm] | several | - | - | -
4-hydroxyphenylacetate diffusion extracellular to periplasm | 4-hydroxyphenylacetate [extracellular] <-> 4-hydroxyphenylacetate [periplasm] | several | - | - | -
hydroxyphenylacetate transport in via proton symporter, periplasmatic | 4-hydroxyphenylacetate [periplasm] + H+ [periplasm] <-> 4-hydroxyphenylacetate [cytoplasm] + H+ [cytoplasm] | several | - | - | -
5-aminosalicylic acid (Mesalamine) diffusion extracellular to periplasm | 5-Aminosalicylic Acid (Mesalamine) [extracellular] <-> 5-Aminosalicylic Acid (Mesalamine) [periplasm] | several | - | - | -
5-aminosalicylic acid permease, periplasmatic | 5-Aminosalicylic Acid (Mesalamine) [periplasm] <-> 5-Aminosalicylic Acid (Mesalamine) [cytoplasm] | several | - | - | -
5-Fluorouracil diffusion extracellular to periplasm | 5-Fluorouracil [extracellular] <-> 5-Fluorouracil [periplasm] | several | - | - | -
5-Fluorouracil transport via Faciliated Diffusion, periplasmatic | 5-Fluorouracil [periplasm] <-> 5-Fluorouracil [cytoplasm] | several | - | - | -
N-Acetyl-5-Aminosalicylic Acid permease, periplasmatic | N-Acetyl-5-Aminosalicylic Acid [cytoplasm] <-> N-Acetyl-5-Aminosalicylic Acid [periplasm] | several | - | - | -
N-Acetyl-5-Aminosalicylic Acid diffusion extracellular to periplasm | N-Acetyl-5-Aminosalicylic Acid [extracellular] <-> N-Acetyl-5-Aminosalicylic Acid [periplasm] | several | - | - | -
acetoacetate diffusion extracellular to periplasm | Acetoacetate [extracellular] <-> Acetoacetate [periplasm] | several | - | - | -
Acetoacetate Transport via Proton Symport, periplasmatic | Acetoacetate [periplasm] + H+ [periplasm] <-> Acetoacetate [cytoplasm] + H+ [cytoplasm] | several | - | - | -
acetaldehyde diffusion extracellular to periplasm | Acetaldehyde [extracellular] <-> Acetaldehyde [periplasm] | several | - | - | -
Acetaldehyde Reversible Transport, periplasmatic | Acetaldehyde [periplasm] <-> Acetaldehyde [cytoplasm] | several | - | - | -
N-acetyl-D-glucosamine diffusion extracellular to periplasm | N-acetyl-D-glucosamine [extracellular] <-> N-acetyl-D-glucosamine [periplasm] | several | - | - | -
N-Acetyl-D-glucosamine transport via PEP:Pyr PTS, periplasmatic | N-acetyl-D-glucosamine [periplasm] + Phosphoenolpyruvate [cytoplasm] -> N-acetyl-D-glucosamine 6-phosphate(2-) [cytoplasm] + Pyruvate [cytoplasm] | several | - | - | -
Transport of Pyruvate Reversible via Proton Symport, periplasmatic | H+ [periplasm] + Pyruvate [periplasm] <-> H+ [cytoplasm] + Pyruvate [cytoplasm] | several | - | - | -
N-Acetylisoniazid permease, periplasmatic | N-Acetylisoniazid [cytoplasm] <-> N-Acetylisoniazid [periplasm] | several | - | - | -
N-Acetylisoniazid diffusion extracellular to periplasm | N-Acetylisoniazid [extracellular] <-> N-Acetylisoniazid [periplasm] | several | - | - | -
acetate diffusion extracellular to periplasm | Acetate [extracellular] <-> Acetate [periplasm] | several | - | - | -
acetate transporter, periplasmatic | Acetate [periplasm] <-> Acetate [cytoplasm] | several | - | - | -
Adenine diffusion extracellular to periplasm | Adenine [extracellular] <-> Adenine [periplasm] | several | - | - | -
Adenosylcobalamin diffusion extracellular to periplasm | Adenosylcobalamin [extracellular] <-> Adenosylcobalamin [periplasm] | several | - | - | -
Adenosylcobalamin transport via ABC system, periplasmatic | Adenosylcobalamin [periplasm] + ATP [cytoplasm] + H2O [cytoplasm] -> Adenosylcobalamin [cytoplasm] + ADP [cytoplasm] + H+ [cytoplasm] + phosphate [cytoplasm] | several | - | - | -
Release of B12 by SIMPle Diffusion, periplasmatic | Adenosylcobalamin [cytoplasm] -> Adenosylcobalamin [periplasm] | several | - | - | -
2-Oxoglutarate diffusion extracellular to periplasm | 2-Oxoglutarate [extracellular] <-> 2-Oxoglutarate [periplasm] | several | - | - | -
2-oxoglutarate reversible transport via symport, periplasmatic | 2-Oxoglutarate [periplasm] + H+ [periplasm] <-> 2-Oxoglutarate [cytoplasm] + H+ [cytoplasm] | several | - | - | -
L-alanyl-L-aspartate diffusion extracellular to periplasm | L-alanyl-L-aspartate [extracellular] <-> L-alanyl-L-aspartate [periplasm] | several | - | - | -
L-alanyl-L-aspartate transport via ABC system, periplasmatic | L-alanyl-L-aspartate [periplasm] + ATP [cytoplasm] + H2O [cytoplasm] -> ADP [cytoplasm] + L-alanyl-L-aspartate [cytoplasm] + H+ [cytoplasm] + phosphate [cytoplasm] | several | - | - | -
L-alanyl-L-glutamine diffusion extracellular to periplasm | L-alanyl-L-glutamine [extracellular] <-> L-alanyl-L-glutamine [periplasm] | several | - | - | -
L-alanyl-L-glutamine transport via ABC system, periplasmatic | L-alanyl-L-glutamine [periplasm] + ATP [cytoplasm] + H2O [cytoplasm] -> ADP [cytoplasm] + L-alanyl-L-glutamine [cytoplasm] + H+ [cytoplasm] + phosphate [cytoplasm] | several | - | - | -
L-alanyl-L-glutamate diffusion extracellular to periplasm | L-alanyl-L-glutamate [extracellular] <-> L-alanyl-L-glutamate [periplasm] | several | - | - | -
L-alanyl-L-glutamate transport via ABC system, periplasmatic | L-alanyl-L-glutamate [periplasm] + ATP [cytoplasm] + H2O [cytoplasm] -> ADP [cytoplasm] + L-alanyl-L-glutamate [cytoplasm] + H+ [cytoplasm] + phosphate [cytoplasm] | several | - | - | -
L-alanylglycine diffusion extracellular to periplasm | L-alanylglycine [extracellular] <-> L-alanylglycine [periplasm] | several | - | - | -
L-alanylglycine transport via ABC system, periplasmatic | L-alanylglycine [periplasm] + ATP [cytoplasm] + H2O [cytoplasm] -> ADP [cytoplasm] + L-alanylglycine [cytoplasm] + H+ [cytoplasm] + phosphate [cytoplasm] | several | - | - | -
L-alanyl-L-histidine diffusion extracellular to periplasm | L-alanyl-L-histidine [extracellular] <-> L-alanyl-L-histidine [periplasm] | several | - | - | -
L-alanyl-L-histidine transport via ABC system, periplasmatic | L-alanyl-L-histidine [periplasm] + ATP [cytoplasm] + H2O [cytoplasm] -> ADP [cytoplasm] + L-alanyl-L-histidine [cytoplasm] + H+ [cytoplasm] + phosphate [cytoplasm] | several | - | - | -
L-alanyl-L-leucine diffusion extracellular to periplasm | L-alanyl-L-leucine [extracellular] <-> L-alanyl-L-leucine [periplasm] | several | - | - | -
L-alanyl-L-leucine transport via ABC system, periplasmatic | L-alanyl-L-leucine [periplasm] + ATP [cytoplasm] + H2O [cytoplasm] -> ADP [cytoplasm] + L-alanyl-L-leucine [cytoplasm] + H+ [cytoplasm] + phosphate [cytoplasm] | several | - | - | -
L-alanyl-L-threonine diffusion extracellular to periplasm | L-alanyl-L-threonine [extracellular] <-> L-alanyl-L-threonine [periplasm] | several | - | - | -
L-alanyl-L-threonine transport via ABC system, periplasmatic | L-alanyl-L-threonine [periplasm] + ATP [cytoplasm] + H2O [cytoplasm] -> ADP [cytoplasm] + L-alanyl-L-threonine [cytoplasm] + H+ [cytoplasm] + phosphate [cytoplasm] | several | - | - | -
L-alanine diffusion extracellular to periplasm | L-alanine [extracellular] <-> L-alanine [periplasm] | several | - | - | -
L-Alanine Reversible Transport via Proton Symport, periplasmatic | L-alanine [periplasm] + H+ [periplasm] <-> L-alanine [cytoplasm] + H+ [cytoplasm] | several | - | - | -
Allantoin diffusion extracellular to periplasm | Allantoin [extracellular] <-> Allantoin [periplasm] | several | - | - | -
Allatoin transport in via proton symport, periplasmatic | Allantoin [periplasm] + H+ [periplasm] <-> Allantoin [cytoplasm] + H+ [cytoplasm] | several | - | - | -
Arbutin diffusion extracellular to periplasm | Arbutin [extracellular] <-> Arbutin [periplasm] | several | - | - | -
arbutin transport via PEP:Pyr PTS, periplasmatic | Arbutin [periplasm] + Phosphoenolpyruvate [cytoplasm] -> Arbutin 6-phosphate [cytoplasm] + Pyruvate [cytoplasm] | several | - | - | -
L-arginine diffusion extracellular to periplasm | L-arginine [extracellular] <-> L-arginine [periplasm] | several | - | - | -
L-arginine transport via ABC system, periplasmatic | L-arginine [periplasm] + ATP [cytoplasm] + H2O [cytoplasm] -> ADP [cytoplasm] + L-arginine [cytoplasm] + H+ [cytoplasm] + phosphate [cytoplasm] | several | 3.6.3.21 | - | -
Y+Lat2 Utilized Transport, periplasmatic | L-arginine [periplasm] + Ornithine [cytoplasm] <-> L-arginine [cytoplasm] + Ornithine [periplasm] | several | - | - | -
orntithine reversible transport in via proton symport, periplasmatic | H+ [periplasm] + Ornithine [periplasm] <-> H+ [cytoplasm] + Ornithine [cytoplasm] | several | - | - | -
Ornithine diffusion extracellular to periplasm | Ornithine [extracellular] <-> Ornithine [periplasm] | several | - | - | -
L arginine transport in via proton symport, periplasmatic | L-arginine [periplasm] + H+ [periplasm] -> L-arginine [cytoplasm] + H+ [cytoplasm] | several | - | - | -
L-asparagine diffusion extracellular to periplasm | L-asparagine [extracellular] <-> L-asparagine [periplasm] | several | - | - | -
L-asparagine reversible transport via proton symport, periplasmatic | L-asparagine [periplasm] + H+ [periplasm] <-> L-asparagine [cytoplasm] + H+ [cytoplasm] | several | - | - | -
arsenite diffusion extracellular to periplasm | arsenite [extracellular] <-> arsenite [periplasm] | several | - | - | -
arsenite transport via diffusion, periplasmatic | arsenite [periplasm] <-> arsenite [cytoplasm] | several | - | - | -
arsenate diffusion extracellular to periplasm | arsenate [extracellular] <-> arsenate [periplasm] | several | - | - | -
Arsenate transport via permease, periplasmatic | arsenate [periplasm] <-> arsenate [cytoplasm] | several | - | - | -
L-aspartate diffusion extracellular to periplasm | L-aspartate [extracellular] <-> L-aspartate [periplasm] | several | - | - | -
L-aspartate transport via ABC system, periplasmatic | L-aspartate [periplasm] + ATP [cytoplasm] + H2O [cytoplasm] -> ADP [cytoplasm] + L-aspartate [cytoplasm] + H+ [cytoplasm] + phosphate [cytoplasm] | several | 3.6.3.21 | - | -
L-aspartate reversible transport via proton symport, periplasmatic | L-aspartate [periplasm] + H+ [periplasm] <-> L-aspartate [cytoplasm] + H+ [cytoplasm] | several | - | - | -
Aspartate transport via proton symport (2 H) irreversible, periplasmatic | L-aspartate [periplasm] + 2 H+ [periplasm] -> L-aspartate [cytoplasm] + 2 H+ [cytoplasm] | several | - | - | -
(R)-3-hydroxybutyrate diffusion extracellular to periplasm | (R)-3-hydroxybutyrate [extracellular] <-> (R)-3-hydroxybutyrate [periplasm] | several | - | - | -
Transport of (R)-3-hydroxybutanoate [extraorganism-cytosol](passive), periplasmatic | (R)-3-hydroxybutyrate [periplasm] <-> (R)-3-hydroxybutyrate [cytoplasm] | several | - | - | -
N(alpha)-Benzyloxycarbonyl-L-leucine transport via proton symport, periplasmatic | N(alpha)-Benzyloxycarbonyl-L-leucine [periplasm] + H+ [periplasm] <-> N(alpha)-Benzyloxycarbonyl-L-leucine [cytoplasm] + H+ [cytoplasm] | several | - | - | -
R 2 3 Butanediol diffusion extracellular to periplasm | R R 2 3 Butanediol [extracellular] <-> R R 2 3 Butanediol [periplasm] | several | - | - | -
R R butanediol transport inout via diffusion reversible, periplasmatic | R R 2 3 Butanediol [cytoplasm] <-> R R 2 3 Butanediol [periplasm] | several | - | - | -
butanesulfonate diffusion extracellular to periplasm | butanesulfonate [extracellular] <-> butanesulfonate [periplasm] | several | - | - | -
butanesulfonate transport via ABC system, periplasmatic | ATP [cytoplasm] + butanesulfonate [periplasm] + H2O [cytoplasm] -> ADP [cytoplasm] + butanesulfonate [cytoplasm] + H+ [cytoplasm] + phosphate [cytoplasm] | several | - | - | -
butyrate diffusion extracellular to periplasm | Butyrate [extracellular] <-> Butyrate [periplasm] | several | - | - | -
Butyrate transport via proton symport, periplasmatic | Butyrate [periplasm] + H+ [periplasm] -> Butyrate [cytoplasm] + H+ [cytoplasm] | several | - | - | -
Benzamide transport via proton symport, periplasm | Benzamide [periplasm] + H+ [periplasm] <-> Benzamide [cytoplasm] + H+ [cytoplasm] | several | - | - | -
beta-glucuronidase reaction product export Benzoate, periplasmatic | benzoate [cytoplasm] -> benzoate [periplasm] | several | - | - | -
benzoate diffusion extracellular to periplasm | benzoate [extracellular] <-> benzoate [periplasm] | several | - | - | -
chenodeoxycholate diffusion extracellular to periplasm | chenodeoxycholate [extracellular] <-> chenodeoxycholate [periplasm] | several | - | - | -
calcium(2+) diffusion extracellular to periplasm | calcium(2+) [extracellular] <-> calcium(2+) [periplasm] | several | 3.6.3.8 | - | -
Calcium transport via proton antiport, irreversible, periplasmatic | calcium(2+) [periplasm] + H+ [cytoplasm] -> calcium(2+) [cytoplasm] + H+ [periplasm] | several | - | - | -
Cob(I)alamin diffusion extracellular to periplasm | Cob(I)alamin [extracellular] <-> Cob(I)alamin [periplasm] | several | - | - | -
Cob(1)alamin transport via ABC system, periplasmatic | ATP [cytoplasm] + Cob(I)alamin [periplasm] + H2O [cytoplasm] -> ADP [cytoplasm] + Cob(I)alamin [cytoplasm] + H+ [cytoplasm] + phosphate [cytoplasm] | several | 3.6.3.33 | - | -
Cobalamin secretion, periplasmatic | Cob(I)alamin [cytoplasm] -> Cob(I)alamin [periplasm] | several | - | - | -
Cob(II)alamin diffusion extracellular to periplasm | Cob(II)alamin [extracellular] <-> Cob(II)alamin [periplasm] | several | - | - | -
Cob(II)alamin transport via ABC system, periplasmatic | ATP [cytoplasm] + Cob(II)alamin [periplasm] + H2O [cytoplasm] -> ADP [cytoplasm] + Cob(II)alamin [cytoplasm] + H+ [cytoplasm] + phosphate [cytoplasm] | several | - | - | -
cadmium transport out via ABC system, periplasmatic | ATP [cytoplasm] + Cadmium [cytoplasm] + H2O [cytoplasm] -> ADP [cytoplasm] + Cadmium [periplasm] + H+ [cytoplasm] + phosphate [cytoplasm] | several | - | - | -
cadmium transport out via antiport, reversible, periplasmatic | Cadmium [cytoplasm] + H+ [periplasm] + potassium [periplasm] <-> Cadmium [periplasm] + H+ [cytoplasm] + potassium [cytoplasm] | several | - | - | -
Cadmium diffusion extracellular to periplasm | Cadmium [extracellular] <-> Cadmium [periplasm] | several | - | - | -
potassium transport via uniport reversible (facilitated diffusion), periplasmatic | potassium [periplasm] <-> potassium [cytoplasm] | several | - | - | -
potassium proton antiporter irreversible, periplasmatic | H+ [periplasm] + potassium [cytoplasm] -> H+ [cytoplasm] + potassium [periplasm] | several | - | - | -
potassium diffusion extracellular to periplasm | potassium [extracellular] <-> potassium [periplasm] | several | - | - | -
ZN2t4, periplasmatic | H+ [periplasm] + potassium [periplasm] + Zinc [cytoplasm] <-> H+ [cytoplasm] + potassium [cytoplasm] + Zinc [periplasm] | several | - | - | -
Zinc diffusion extracellular to periplasm | Zinc [extracellular] <-> Zinc [periplasm] | several | - | - | -
zinc transport via ABC system, periplasmatic | ATP [cytoplasm] + H2O [cytoplasm] + Zinc [periplasm] -> ADP [cytoplasm] + H+ [cytoplasm] + phosphate [cytoplasm] + Zinc [cytoplasm] | several | 3.6.3.5 | - | -
L-cysteinylglycine diffusion extracellular to periplasm | L-cysteinylglycine [extracellular] <-> L-cysteinylglycine [periplasm] | several | - | - | -
L-cysteinylglycine transport via ABC system, periplasmatic | ATP [cytoplasm] + L-cysteinylglycine [periplasm] + H2O [cytoplasm] -> ADP [cytoplasm] + L-cysteinylglycine [cytoplasm] + H+ [cytoplasm] + phosphate [cytoplasm] | several | - | - | -
Cholate diffusion extracellular to periplasm | Cholate [extracellular] <-> Cholate [periplasm] | several | - | - | -
Choline diffusion extracellular to periplasm | Choline [extracellular] <-> Choline [periplasm] | several | - | - | -
choline transport via proton symport, reversible, periplasmatic | Choline [periplasm] + H+ [periplasm] <-> Choline [cytoplasm] + H+ [cytoplasm] | several | - | - | -
Citrate diffusion extracellular to periplasm | Citrate [extracellular] <-> Citrate [periplasm] | several | - | - | -
citrate transport in via proton symport, periplasmatic | Citrate [periplasm] + H+ [periplasm] -> Citrate [cytoplasm] + H+ [cytoplasm] | several | - | - | -
Chloride diffusion extracellular to periplasm | Chloride [extracellular] <-> Chloride [periplasm] | several | - | - | -
Major Facilitator(MFS) TCDB:2.A.1.14.6, periplasmatic | Chloride [periplasm] <-> Chloride [cytoplasm] | several | - | - | -
carbon dioxide diffusion extracellular to periplasm | CO2 [extracellular] <-> CO2 [periplasm] | several | - | - | -
CO2 Transporter via Diffusion, periplasmatic | CO2 [periplasm] <-> CO2 [cytoplasm] | several | - | - | -
Co2+ diffusion extracellular to periplasm | Co2+ [extracellular] <-> Co2+ [periplasm] | several | - | - | -
cobalt transport in/out via permease (no H+), periplasmatic | Co2+ [cytoplasm] <-> Co2+ [periplasm] | several | - | - | -
cytosine diffusion extracellular to periplasm | cytosine [extracellular] <-> cytosine [periplasm] | several | - | - | -
cytosine transport in via proton symport, periplasmatic | cytosine [periplasm] + H+ [periplasm] -> cytosine [cytoplasm] + H+ [cytoplasm] | several | - | - | -
Cu2+ diffusion extracellular to periplasm | Cu2+ [extracellular] <-> Cu2+ [periplasm] | several | - | - | -
Copper transport via ABC system, periplasmatic | ATP [cytoplasm] + Cu2+ [periplasm] + H2O [cytoplasm] -> ADP [cytoplasm] + Cu2+ [cytoplasm] + H+ [cytoplasm] + phosphate [cytoplasm] | several | - | - | -
Copper export via ATPase, periplasmatic | ATP [cytoplasm] + Cu2+ [cytoplasm] + H2O [cytoplasm] -> ADP [cytoplasm] + Cu2+ [periplasm] + H+ [cytoplasm] + phosphate [cytoplasm] | several | - | - | -
deoxycholic acid diffusion extracellular to periplasm | deoxycholic acid [extracellular] <-> deoxycholic acid [periplasm] | several | - | - | -
glycochenodeoxycholate diffusion extracellular to periplasm | glycochenodeoxycholate [extracellular] <-> glycochenodeoxycholate [periplasm] | several | - | - | -
5,6-Dihydro-5-fluorouracil diffusion extracellular to periplasm | 5,6-Dihydro-5-fluorouracil [extracellular] <-> 5,6-Dihydro-5-fluorouracil [periplasm] | several | - | - | -
5,6-Dihydro 5-Fluoro Uracil Transport via Faciliated Diffusion, periplasmatic | 5,6-Dihydro-5-fluorouracil [periplasm] <-> 5,6-Dihydro-5-fluorouracil [cytoplasm] | several | - | - | -
2-deoxy-D-ribose diffusion extracellular to periplasm | 2-deoxy-D-ribose [extracellular] <-> 2-deoxy-D-ribose [periplasm] | several | - | - | -
Deoxyribose transport via ABC system, periplasmatic | ATP [cytoplasm] + 2-deoxy-D-ribose [periplasm] + H2O [cytoplasm] -> ADP [cytoplasm] + 2-deoxy-D-ribose [cytoplasm] + H+ [cytoplasm] + phosphate [cytoplasm] | several | - | - | -
etha[c] diffusion extracellular to periplasm | Ethanolamine [extracellular] <-> Ethanolamine [periplasm] | several | - | - | -
Ethanolamine transport in via proton symport, periplasmatic | Ethanolamine [periplasm] + H+ [periplasm] -> Ethanolamine [cytoplasm] + H+ [cytoplasm] | several | - | - | -
ethanesulfonate diffusion extracellular to periplasm | ethanesulfonate [extracellular] <-> ethanesulfonate [periplasm] | several | - | - | -
ethanesulfonate transport via ABC system, periplasmatic | ATP [cytoplasm] + ethanesulfonate [periplasm] + H2O [cytoplasm] -> ADP [cytoplasm] + ethanesulfonate [cytoplasm] + H+ [cytoplasm] + phosphate [cytoplasm] | several | - | - | -
ethanol diffusion extracellular to periplasm | Ethanol [extracellular] <-> Ethanol [periplasm] | several | - | - | -
ethanol reversible transport via proton symport, periplasmatic | Ethanol [periplasm] + H+ [periplasm] <-> Ethanol [cytoplasm] + H+ [cytoplasm] | several | - | - | -
formaldehyde diffusion extracellular to periplasm | formaldehyde [extracellular] <-> formaldehyde [periplasm] | several | - | - | -
Free Diffusion, periplasmatic | formaldehyde [periplasm] <-> formaldehyde [cytoplasm] | several | - | - | -
5-Fluorocytosine diffusion extracellular to periplasm | 5-Fluorocytosine [extracellular] <-> 5-Fluorocytosine [periplasm] | several | - | - | -
5-fluorocytosine transport via Faciliated Diffusion, periplasmatic | 5-Fluorocytosine [periplasm] <-> 5-Fluorocytosine [cytoplasm] | several | - | - | -
Fe2+ diffusion extracellular to periplasm | Fe2+ [extracellular] <-> Fe2+ [periplasm] | several | - | - | -
iron (II) transport via ABC system, periplasmatic | ATP [cytoplasm] + Fe2+ [periplasm] + H2O [cytoplasm] -> ADP [cytoplasm] + Fe2+ [cytoplasm] + H+ [cytoplasm] + phosphate [cytoplasm] | several | - | - | -
Fe3+ diffusion extracellular to periplasm | Fe3+ [extracellular] <-> Fe3+ [periplasm] | several | - | - | -
iron (III) transport via ABC system, periplasmatic | ATP [cytoplasm] + Fe3+ [periplasm] + H2O [cytoplasm] -> ADP [cytoplasm] + Fe3+ [cytoplasm] + H+ [cytoplasm] + phosphate [cytoplasm] | several | 3.6.3.30 | - | -
D-Fructose diffusion extracellular to periplasm | D-Fructose [extracellular] <-> D-Fructose [periplasm] | several | - | - | -
D-fructose transport via PEP:Pyr PTS, periplasmatic | D-Fructose [periplasm] + Phosphoenolpyruvate [cytoplasm] -> D-Fructose 1-phosphate [cytoplasm] + Pyruvate [cytoplasm] | several | - | - | -
Fumarate diffusion extracellular to periplasm | Fumarate [extracellular] <-> Fumarate [periplasm] | several | - | - | -
Fumarate transport via proton symport (2 H), periplasmatic | Fumarate [periplasm] + 2 H+ [periplasm] -> Fumarate [cytoplasm] + 2 H+ [cytoplasm] | several | - | - | -
fumarate reversible transport via symport, periplasmatic | Fumarate [periplasm] + H+ [periplasm] <-> Fumarate [cytoplasm] + H+ [cytoplasm] | several | - | - | -
galactitol diffusion extracellular to periplasm | galactitol [extracellular] <-> galactitol [periplasm] | several | - | - | -
Galactitol transport via PEP:Pyr PTS, periplasmatic | galactitol [periplasm] + Phosphoenolpyruvate [cytoplasm] -> Galactitol 1-phosphate [cytoplasm] + Pyruvate [cytoplasm] | several | - | - | -
D-Glucosamine diffusion extracellular to periplasm | D-Glucosamine [extracellular] <-> D-Glucosamine [periplasm] | several | - | - | -
D-glucosamine transport via PEP:Pyr PTS, periplasmatic | D-Glucosamine [periplasm] + Phosphoenolpyruvate [cytoplasm] -> D-Glucosamine 6-phosphate [cytoplasm] + Pyruvate [cytoplasm] | several | - | - | -
Glycocholate diffusion extracellular to periplasm | glycocholate [extracellular] <-> glycocholate [periplasm] | several | - | - | -
D-gluconate diffusion extracellular to periplasm | D-gluconate [extracellular] <-> D-gluconate [periplasm] | several | - | - | -
D-gluconate transport via proton symport, reversible, periplasmatic | D-gluconate [periplasm] + H+ [periplasm] <-> D-gluconate [cytoplasm] + H+ [cytoplasm] | several | - | - | -
D-glucose diffusion extracellular to periplasm | D-glucose [extracellular] <-> D-glucose [periplasm] | several | - | - | -
D-glucose transport via PEP:Pyr PTS, periplasmatic | D-glucose [periplasm] + Phosphoenolpyruvate [cytoplasm] -> D-Glucose 6-phosphate [cytoplasm] + Pyruvate [cytoplasm] | several | - | - | -
L-glutamate diffusion extracellular to periplasm | L-glutamate [extracellular] <-> L-glutamate [periplasm] | several | - | - | -
L-glutamate transport via ABC system, periplasmatic | ATP [cytoplasm] + L-glutamate [periplasm] + H2O [cytoplasm] -> ADP [cytoplasm] + L-glutamate [cytoplasm] + H+ [cytoplasm] + phosphate [cytoplasm] | several | 3.6.3.21 | - | -
L-glutamate transport via proton symport, reversible, periplasmatic | L-glutamate [periplasm] + H+ [periplasm] <-> L-glutamate [cytoplasm] + H+ [cytoplasm] | several | - | - | -
Major Facilitator (Mfs) Tcdb:2.A.18.6.3, periplasmatic | L-glutamate [periplasm] + Sodium [periplasm] -> L-glutamate [cytoplasm] + Sodium [cytoplasm] | several | - | - | -
Glycyl-L-asparagine diffusion extracellular to periplasm | Glycyl-L-asparagine [extracellular] <-> Glycyl-L-asparagine [periplasm] | several | - | - | -
Glycyl-L-asparagine transport via ABC system, periplasmatic | ATP [cytoplasm] + Glycyl-L-asparagine [periplasm] + H2O [cytoplasm] -> ADP [cytoplasm] + Glycyl-L-asparagine [cytoplasm] + H+ [cytoplasm] + phosphate [cytoplasm] | several | - | - | -
Glycyl-L-aspartate diffusion extracellular to periplasm | Glycyl-L-aspartate [extracellular] <-> Glycyl-L-aspartate [periplasm] | several | - | - | -
Glycyl-L-aspartate transport via ABC system, periplasmatic | ATP [cytoplasm] + Glycyl-L-aspartate [periplasm] + H2O [cytoplasm] -> ADP [cytoplasm] + Glycyl-L-aspartate [cytoplasm] + H+ [cytoplasm] + phosphate [cytoplasm] | several | - | - | -
glycine betaine diffusion extracellular to periplasm | glycine betaine [extracellular] <-> glycine betaine [periplasm] | several | - | - | -
Glycine betaine transport via ABC system, periplasmatic | ATP [cytoplasm] + glycine betaine [periplasm] + H2O [cytoplasm] -> ADP [cytoplasm] + glycine betaine [cytoplasm] + H+ [cytoplasm] + phosphate [cytoplasm] | several | - | - | -
Glycerol 3-phosphate diffusion extracellular to periplasm | Glycerol 3-phosphate [extracellular] <-> Glycerol 3-phosphate [periplasm] | several | - | - | -
glycerol-3-phosphate transport in via proton symport irreversible, periplasmatic | Glycerol 3-phosphate [periplasm] + H+ [periplasm] -> Glycerol 3-phosphate [cytoplasm] + H+ [cytoplasm] | several | - | - | -
Gly-Cys diffusion extracellular to periplasm | Gly-Cys [extracellular] <-> Gly-Cys [periplasm] | several | - | - | -
Gly-Cys ABC transporter, periplasmatic | ATP [cytoplasm] + Gly-Cys [periplasm] + H2O [cytoplasm] -> ADP [cytoplasm] + Gly-Cys [cytoplasm] + H+ [cytoplasm] + phosphate [cytoplasm] | several | - | - | -
Glycerol diffusion extracellular to periplasm | Glycerol [extracellular] <-> Glycerol [periplasm] | several | - | - | -